# Folate biosynthesis - Marivirga salinarum
KEGG pathway msaa00790
Organism: Marivirga salinarum (Prokaryotes > Bacteria > Bacteroidota > Marivirga)
Projected from a reference pathway through KEGG orthologs, so not all of it need apply to this organism.
Only part of this genome's gene assignments is listed here.
Class: Metabolism > Metabolism of cofactors and vitamins

[Tetrahydrobiopterin biosynthesis, GTP => BH4 (module M00842, partly present)]
Step 1: GTP => Formamidopyrimidine nucleoside triphosphate. GTP + H2O <=> Formamidopyrimidine nucleoside triphosphate (R00428, EC 3.5.4.16). Catalysed by GTP cyclohydrolase IA: folE (QYS49_37570).
Step 2: Formamidopyrimidine nucleoside triphosphate => 2,5-Diaminopyrimidine nucleoside triphosphate. Formamidopyrimidine nucleoside triphosphate + H2O <=> 2,5-Diaminopyrimidine nucleoside triphosphate + Formate (R05046, EC 3.5.4.16). Catalysed by GTP cyclohydrolase IA: folE.
Step 3: 2,5-Diaminopyrimidine nucleoside triphosphate <=> 2,5-Diamino-6-(5'-triphosphoryl-3',4'-trihydroxy-2'-oxopentyl)-amino-4-oxopyrimidine (R05048, EC 3.5.4.16). Catalysed by GTP cyclohydrolase IA: folE.
Step 4: 2,5-Diamino-6-(5'-triphosphoryl-3',4'-trihydroxy-2'-oxopentyl)-amino-4-oxopyrimidine => 7,8-Dihydroneopterin 3'-triphosphate. 7,8-Dihydroneopterin 3'-triphosphate + H2O <=> 2,5-Diamino-6-(5'-triphosphoryl-3',4'-trihydroxy-2'-oxopentyl)-amino-4-oxopyrimidine (R04639, EC 3.5.4.16). Catalysed by GTP cyclohydrolase IA: folE.
Step 5: 7,8-Dihydroneopterin 3'-triphosphate => 6-Pyruvoyltetrahydropterin. 7,8-Dihydroneopterin 3'-triphosphate <=> 6-Pyruvoyltetrahydropterin + Triphosphate (R04286, EC 4.2.3.12). Catalysed by 6-pyruvoyltetrahydropterin/6-carboxytetrahydropterin synthase: QYS49_02070, QYS49_26655.
Step 6: 6-Pyruvoyltetrahydropterin => Tetrahydrobiopterin. Reaction R08208.

[Further reactions]
7,8-Dihydroneopterin => 6-(Hydroxymethyl)-7,8-dihydropterin. 7,8-Dihydroneopterin <=> Glycolaldehyde + 6-(Hydroxymethyl)-7,8-dihydropterin (R03504, EC 4.1.2.25). Catalysed by 7,8-dihydroneopterin aldolase/epimerase/oxygenase: folB (QYS49_36135).
6-(Hydroxymethyl)-7,8-dihydropterin => 6-Hydroxymethyl-7,8-dihydropterin diphosphate. ATP + 6-(Hydroxymethyl)-7,8-dihydropterin <=> AMP + 6-Hydroxymethyl-7,8-dihydropterin diphosphate (R03503, EC 2.7.6.3). Catalysed by 2-amino-4-hydroxy-6-hydroxymethyldihydropteridine diphosphokinase: folK (QYS49_38760).
6-(Hydroxymethyl)-7,8-dihydropterin => Dihydropteroate. 6-(Hydroxymethyl)-7,8-dihydropterin + 4-Aminobenzoate <=> Dihydropteroate + H2O (R03066, EC 2.5.1.15). Catalysed by dihydropteroate synthase: folP (QYS49_25625).
6-Hydroxymethyl-7,8-dihydropterin diphosphate => Dihydropteroate. 6-Hydroxymethyl-7,8-dihydropterin diphosphate + 4-Aminobenzoate <=> Diphosphate + Dihydropteroate (R03067, EC 2.5.1.15). Catalysed by dihydropteroate synthase: folP.
GTP => 2,5-Diamino-6-(5-phospho-D-ribosylamino)pyrimidin-4(3H)-one. GTP + 4 H2O <=> Formate + 2,5-Diamino-6-(5-phospho-D-ribosylamino)pyrimidin-4(3H)-one + 2 Orthophosphate (R00425, EC 3.5.4.25). Catalysed by 3,4-dihydroxy 2-butanone 4-phosphate synthase / GTP cyclohydrolase II: QYS49_16405.
7,8-Dihydroneopterin 3'-triphosphate => 6-Carboxy-5,6,7,8-tetrahydropterin. 7,8-Dihydroneopterin 3'-triphosphate + H2O <=> 6-Carboxy-5,6,7,8-tetrahydropterin + Acetaldehyde + Triphosphate (R09959, EC 4.1.2.50). Catalysed by 6-pyruvoyltetrahydropterin/6-carboxytetrahydropterin synthase: QYS49_02070, QYS49_26655.
7,8-Dihydroneopterin => 7,8-Dihydroxanthopterin. 7,8-Dihydroneopterin + Oxygen <=> 7,8-Dihydroxanthopterin + Formate + Glycolaldehyde (R11037, EC 1.13.11.81). Catalysed by 7,8-dihydroneopterin aldolase/epimerase/oxygenase: folB.
7,8-Dihydroneopterin <=> 7,8-Dihydromonapterin (R11073, EC 5.1.99.8). Catalysed by 7,8-dihydroneopterin aldolase/epimerase/oxygenase: folB.
4a-Hydroxytetrahydrobiopterin => Dihydrobiopterin. 4a-Hydroxytetrahydrobiopterin <=> Dihydrobiopterin + H2O (R04734, EC 4.2.1.96). Catalysed by 4a-hydroxytetrahydrobiopterin dehydratase: QYS49_08230.
Chorismate => 4-Amino-4-deoxychorismate. Chorismate + L-Glutamine <=> 4-Amino-4-deoxychorismate + L-Glutamate (R01716, EC 2.6.1.85). Catalysed by para-aminobenzoate synthetase component II: QYS49_34175; para-aminobenzoate synthetase component I: pabB (QYS49_37735).
